Propanoate degradation in Nonomuraea aridisoli

Class: Organic acid metabolism. Proteins placed by automatic annotation (unreviewed entries).

Member: aconitate hydratase (EC 4.2.1.3). Genes: acnA (C1J01_33650, A0A2W2DNC3), acnA (C1J01_13275, A0A2W2F2F4)
  citrate = D-threo-isocitrate [RHEA:10336]
Member: 3-isopropylmalate dehydratase (EC 4.2.1.33). Genes: leuC (C1J01_06005, A0A2W2G435)
  (2R,3S)-3-isopropylmalate = (2S)-2-isopropylmalate [RHEA:32287]
